Target: Pi15
Organism: Mus musculus (translated from human by orthology)
Identifier: A0A0R4J126

Regulation collected from pathway and interaction resources:
Ar (Androgen receptor) regulates transcription of Pi15 [HTRIdb; PMID 20610535]